L-histidine degradation into L-glutamate in Haloflavibacter putidus

Class: Amino-acid degradation. Proteins placed by automatic annotation (unreviewed entries).

Sub-pathway: N-formimidoyl-L-glutamate from L-histidine
Step 1 of 3: histidine ammonia-lyase (EC 4.3.1.3). Genes: hutH (FKR84_03025, A0A507ZRQ2)
  L-histidine = trans-urocanate + NH4(+) [RHEA:21232]
Step 2 of 3: urocanate hydratase (EC 4.2.1.49). Genes: FKR84_04540 (A0A507ZPR6)
  4-imidazolone-5-propanoate = trans-urocanate + H2O [RHEA:13101]
Step 3 of 3: imidazolonepropionase (EC 3.5.2.7). Genes: hutI (FKR84_08065, A0A507ZQX3)
  4-imidazolone-5-propanoate + H2O = N-formimidoyl-L-glutamate [RHEA:23660]
